Viral life cycle - HIV-1 - Streptomyces aureoverticillatus
KEGG pathway saov03250
Organism: Streptomyces aureoverticillatus (Prokaryotes > Bacteria > Actinomycetota > Streptomyces)
Derived from the reference map by orthology, which does not show that the pathway is active here.
Class: Genetic Information Processing > Information processing in viruses

## Genes
- G3H79_18025: peptidylprolyl isomerase [K03767; EC 5.2.1.8]
